Organism: Homo sapiens
Evidence: text mining, prediction, high-throughput screens or automatic expansion of pathway diagrams; not curated as such by hand

Text-mined or predicted regulation:
- TFRC (Transferrin receptor protein 1) acts on [this gene product] [REACH, Sparser; PMID 22357623, 25795119, 28396830, 34668620]
- NBN (Nibrin) acts on [this gene product] [REACH, Sparser; PMID 12588868, 18694366, 19881958]
- TOPBP1 (DNA topoisomerase 2-binding protein 1) acts on [this gene product] [REACH; PMID 20023404, 24847116, 28841374]
- CANX (Calnexin) acts on [this gene product] [Sparser; PMID 25795119, 28396830]
- CDKN1A (Cyclin-dependent kinase inhibitor 1) acts on [this gene product] [REACH; PMID 11790307, 33466733]
- AKT2 (RAC-beta serine/threonine-protein kinase) acts on [this gene product] [REACH; PMID 20679434]
- AMBRA1 (Activating molecule in BECN1-regulated autophagy protein 1) acts on [this gene product] [REACH; PMID 33854232]
- APEX1 (DNA repair nuclease/redox regulator APEX1) acts on [this gene product] [REACH; PMID 28852018]
- AR (Androgen receptor) acts on [this gene product] [REACH; PMID 32459662]
- ATL1 (Atlastin-1) acts on [this gene product] [REACH; PMID 25898113]
- BAZ1B (Tyrosine-protein kinase BAZ1B) acts on [this gene product] [REACH; PMID 27050524]
- BRCA2 (Breast cancer type 2 susceptibility protein) acts on [this gene product] [REACH; PMID 29118324]
- BRD7 (Bromodomain-containing protein 7) acts on [this gene product] [REACH; PMID 33101843]
- CASP9 (Caspase-9) acts on [this gene product] [REACH; PMID 31928997]
- CDC6 (DNA replication factor CDC6) acts on [this gene product] [REACH; PMID 32459662]
- CHD7 (ATP-dependent chromatin remodeler CHD7) acts on [this gene product] [REACH; PMID 24626090]
- CSNK2A1 (Casein kinase II subunit alpha) acts on [this gene product] [RLIMS-P; PMID 18723495]
- CXCL17 (C-X-C motif chemokine 17) acts on [this gene product] [REACH, Sparser; PMID 25565400]
- DDX11 (ATP-dependent DNA helicase DDX11) acts on [this gene product] [REACH; PMID 32071282]
- DMC1 (Meiotic recombination protein DMC1 homolog) acts on [this gene product] [REACH; PMID 25906155]
- EGF (Pro-epidermal growth factor) acts on [this gene product] [REACH; PMID 31881805]
- EGFR (Epidermal growth factor receptor) acts on [this gene product] [REACH; PMID 23887651]
- ERBB2 (Receptor tyrosine-protein kinase erbB-2) acts on [this gene product] [REACH; PMID 19406993]
- ETAA1 (Ewing's tumor-associated antigen 1) acts on [this gene product] [REACH; PMID 27818175]
- FLT3 (Receptor-type tyrosine-protein kinase FLT3) acts on [this gene product] [REACH; PMID 23748345]
- GSK3B (Glycogen synthase kinase-3 beta) acts on [this gene product] [NetworKIN; PMID 17570479]
- HUS1 (Checkpoint protein HUS1) acts on [this gene product] [REACH; PMID 11790307]
- IFNG (Interferon gamma) acts on [this gene product] [Sparser; PMID 35021095]
- IGF1 (Insulin-like growth factor 1) acts on [this gene product] [REACH; PMID 15710331]
- IL4 (Interleukin-4) acts on [this gene product] [Sparser; PMID 30237510]
- KLF5 (Krueppel-like factor 5) acts on [this gene product] [REACH; PMID 30900384]
- LRIF1 (Ligand-dependent nuclear receptor-interacting factor 1) acts on [this gene product] [REACH; PMID 26725008]
- MAPK1 (Mitogen-activated protein kinase 1) acts on [this gene product] [REACH; PMID 20840867]
- MAPK3 (Mitogen-activated protein kinase 3) acts on [this gene product] [REACH; PMID 20840867]
- MDC1 (Mediator of DNA damage checkpoint protein 1) acts on [this gene product] [REACH; PMID 27590578]
- MSH3 (DNA mismatch repair protein Msh3) acts on [this gene product] [REACH; PMID 26212458]
- NF2 (Merlin) acts on [this gene product] [REACH; PMID 22869869]
- NRAS (GTPase NRas) acts on [this gene product] [REACH; PMID 24525230]
- PCNA (DNA sliding clamp PCNA) acts on [this gene product] [REACH; PMID 12676962]
- PI3 (Elafin) acts on [this gene product] [Sparser; PMID 15710331]
- PRKDC (DNA-dependent protein kinase catalytic subunit) acts on [this gene product] [NetworKIN; PMID 17570479]
- RITA1 (RBPJ-interacting and tubulin-associated protein 1) acts on [this gene product] [REACH; PMID 21593792]
- RPA2 (Replication protein A 32 kDa subunit) acts on [this gene product] [RLIMS-P; PMID 25249630]
- RPS6KA3 (Ribosomal protein S6 kinase alpha-3) acts on [this gene product] [NetworKIN; PMID 17570479]
- RRM1 (Ribonucleoside-diphosphate reductase large subunit) acts on [this gene product] [REACH; PMID 25375241]
- RRM2 (Ribonucleoside-diphosphate reductase subunit M2) acts on [this gene product] [REACH; PMID 25375241]
- SMARCA4 (SWI/SNF-related matrix-associated actin-dependent regulator of chromatin subfamily A member 4) acts on [this gene product] [REACH; PMID 23346553]
- SMG7 (Nonsense-mediated mRNA decay factor SMG7) acts on [this gene product] [REACH; PMID 33820915]
- SSB (Lupus La protein) acts on [this gene product] [REACH; PMID 29361157]
- TERF1 (Telomeric repeat-binding factor 1) acts on [this gene product] [REACH; PMID 23997120]
- EZH2 (Histone-lysine N-methyltransferase EZH2) induces transcription of [this gene product] [ExTRI; PMID 21546904]
- TLX1 (T-cell leukemia homeobox protein 1) represses transcription of [this gene product] [GEREDB; PMID 20972433]
- Transcription factors without a cited paper, each regulates transcription of [this gene product]: CEBPA, CTCF, EGR1, ETS1, HNF4A, STAT1, TFAP2C [PAZAR, DoRothEA confidence D]
- Phosphorylation at Thr14 by CDK2 [REACH; PMID 21965652]
- Phosphorylation at Thr279 by HIPK1 [PhosphoNetworks]
- Phosphorylation at Ser280 by TFRC [REACH, Sparser; PMID 22357623, 25795119, 28396830, 34668620]; ATR [RLIMS-P, Sparser; PMID 20396397, 22357623]; [this gene product] [REACH, Sparser; PMID 15710331, 31881805]; CANX [Sparser; PMID 25795119, 28396830]; FLT3 [REACH; PMID 23748345]; EGFR [REACH; PMID 23887651]; NRAS [REACH; PMID 24525230]; ERBB2 [REACH; PMID 19406993]; IGF1 [REACH; PMID 15710331]; EGF [REACH; PMID 31881805]; PIM1 [RLIMS-P; PMID 23748345]; PI3 [Sparser; PMID 15710331]; GSK3B [KEA; PMID 17570479]; RPS6KA3 [KEA; PMID 17570479]; NUAK1 [PhosphoNetworks]
- Phosphorylation at Ser286 by HIPK1 [PhosphoNetworks]; MAPK13 [PhosphoNetworks]
- Phosphorylation at Ser296 by CHEK2 [REACH, RLIMS-P; PMID 24804719, 26437226]; RPA2 [RLIMS-P; PMID 25249630]; IRAK1 [PhosphoNetworks]
- Phosphorylation at Ser301 by CDK3 [PhosphoNetworks]
- Phosphorylation at Ser305 by IRAK1 [PhosphoNetworks]
- Phosphorylation at Ser307 by MAP3K8 [PhosphoNetworks]
- Phosphorylation at Ser317 by [this gene product] [REACH, RLIMS-P; PMID 21851590, 21865098, 22564734, 25262557, 26633513]; NBN [REACH, Sparser; PMID 12588868, 18694366, 19881958]; TOPBP1 [REACH; PMID 20023404, 24847116]; CLSPN [REACH; PMID 18662541, 20023404]; PPM1D [REACH; PMID 23396447]; MSH3 [REACH; PMID 26212458]; TERF1 [REACH; PMID 23997120]; ETAA1 [REACH; PMID 27818175]; CHD7 [REACH; PMID 24626090]; BRCA2 [REACH; PMID 29118324]; TP53 [REACH; PMID 29874588]; AR [REACH; PMID 32459662]; CDC6 [REACH; PMID 32459662]; BRD7 [REACH; PMID 33101843]; CSNK2A1 [RLIMS-P; PMID 18723495]; PRKDC [KEA; PMID 17570479]
- Phosphorylation at Ser331 by MAPK13 [PhosphoNetworks]
- Phosphorylation at Ser343 by ATR [REACH, Sparser; PMID 15296723]
- Phosphorylation at Ser345 by [this gene product] [REACH, RLIMS-P, Sparser; PMID 21289283, 22564734, 22761726, 24913641, 25474241, 26516160, 26542114, 27391441, 28042876, 28396830, 32042960]; CHEK2 [REACH, Sparser; PMID 26516160, 29555944]; TOPBP1 [REACH; PMID 24847116, 28841374]; BRCA1 [REACH; PMID 21372041, 26324327]; CDKN1A [REACH; PMID 11790307, 33466733]; CDK2 [REACH; PMID 21965652]; RITA1 [REACH; PMID 21593792]; KLF5 [REACH; PMID 30900384]; NF2 [REACH; PMID 22869869]; LRIF1 [REACH; PMID 26725008]; ATL1 [REACH; PMID 25898113]; DMC1 [REACH; PMID 25906155]; AKT2 [REACH; PMID 20679434]; SMARCA4 [REACH; PMID 23346553]; CXCL17 [REACH, Sparser; PMID 25565400]; RRM1 [REACH; PMID 25375241]; RRM2 [REACH; PMID 25375241]; CASP9 [REACH; PMID 31928997]; BAZ1B [REACH; PMID 27050524]; BCL6 [REACH; PMID 18346918]; HUS1 [REACH; PMID 11790307]; MSH3 [REACH; PMID 26212458]; MDC1 [REACH; PMID 27590578]; MAPK3 [REACH; PMID 20840867]; MAPK1 [REACH; PMID 20840867]; SMG7 [REACH; PMID 33820915]; AMBRA1 [REACH; PMID 33854232]; DDX11 [REACH; PMID 32071282]; APEX1 [REACH; PMID 28852018]; PCNA [REACH; PMID 12676962]; IL4 [Sparser; PMID 30237510]; IFNG [Sparser; PMID 35021095]; SSB [REACH; PMID 29361157]; PRKDC [KEA; PMID 17570479]; TESK2 [PhosphoNetworks]
- Phosphorylation at Ser366 by CHEK2 [REACH; PMID 33257846]

Target: CHEK1
Identifier: O14757
Protein name: Serine/threonine-protein kinase Chk1